One subsystem of Gut microbiome atlas model msp_0293, a genome-scale metabolic model of unclassified Bacteroides (metagenomic species pangenome msp_0293): 11 reactions.
The model file names no subsystems; reactions are grouped by the subsystem or pathway that their identifiers have in BiGG, VMH, KEGG or MetaCyc, so a group may be only a fragment of its pathway.

1. GTP 7,8-8,9-dihydrolase (pyrophosphate-forming), EC 3.5.4.25
   3 H2O + GTP → PPi + Formate + H+ + 2,5-Diamino-6-(5'-phosphoribosylamino)-4-pyrimidineone  (cytosol)

2. 2,5-Diamino-6-hydroxy-4-(5-phosphoribosylamino)-pyrimidine, EC 3.5.4.26
   H2O + H+ + 2,5-Diamino-6-(5'-phosphoribosylamino)-4-pyrimidineone → NH3 + 5-Amino-6--5-phosphoribosylaminouracil  (cytosol)

3. 5-amino-6-(5-phosphoribitylamino)uracil:NADP+ 1'-oxidoreductase, EC 1.1.1.193
   NADPH + H+ + 5-Amino-6--5-phosphoribosylaminouracil → NADP + 5-Amino-6--5-phosphoribitylaminouracil  (cytosol)

4. pyrimidine phosphatase, EC 3.1.3.-
   H2O + 5-Amino-6--5-phosphoribitylaminouracil → Phosphate + H+ + 4--1-D-Ribitylamino-5-aminouracil  (cytosol)

5. 6,7-Dimethyl-8-(1-D-ribityl)lumazine:6,7-dimethyl-8-(1-D-ribityl), EC 2.5.1.9
   4--1-D-Ribitylamino-5-aminouracil + 3-4-dihydroxy-2-butanone4-phosphate ⇌ 2 H2O + Phosphate + H+ + 6-7-Dimethyl-8--1-D-ribityllumazine  (cytosol)

6. 6,7-Dimethyl-8-(1-D-ribityl)lumazine:6,7-dimethyl-8-(1-D-ribityl), EC 2.5.1.9
   2 6-7-Dimethyl-8--1-D-ribityllumazine → Riboflavin + 4--1-D-Ribitylamino-5-aminouracil  (cytosol)

7. ATP:riboflavin 5'-phosphotransferase, EC 2.7.1.26
   ATP + Riboflavin → ADP + FMN  (cytosol)

8. FAD nucleotidohydrolase, EC 3.6.1.9, 3.6.1.18
   AMP + FMN → H2O + FAD  (cytosol)

9. ATP:FMN adenylyltransferase, EC 2.7.7.2
   ATP + FMN → PPi + FAD  (cytosol)

10. Riboflavin-5-phosphate phosphohydrolase (acid optimum), EC 3.1.3.2
   H2O + FMN → Phosphate + H+ + Riboflavin  (cytosol)

11. 3,4-Dihydroxy-2-butanone 4-phosphate synthase, EC 4.1.99.12
   D-Ribulose5-phosphate → Formate + H+ + 3-4-dihydroxy-2-butanone4-phosphate  (cytosol)

Subsystem: Riboflavin metabolism